Mycolic acid biosynthesis - Candidatus Ornithobacterium hominis
KEGG pathway ohm00074
Organism: Candidatus Ornithobacterium hominis (Prokaryotes > Bacteria > Bacteroidota > Ornithobacterium)
Genes are placed on KEGG's reference pathway by orthology. The organism may not use every step.
Only part of this genome's gene assignments is listed here.
Class: Metabolism > Lipid metabolism

Mycolic acids are alpha-alkyl, beta-hydroxy long-chain fatty acids, which are essential components of the cell walls of mycobacteria and related bacteria such as Nocardia and Rhodococcus. The structures of mycolic acids are composed of a meromycolic chain and an alpha-branch. Functional groups and carbon chain lengths vary depending on the genus, species and strain levels of bacteria. Corynebacteria also synthesize mycolic acids, called corynomycolic acids, which are shorter and less modified than mycobacterial mycolic acids. In mycobacteria, the biosynthetic pathway starts with de novo synthesis and elongation of fatty acids by FAS I and FAS II, respectively. FAS II products undergo further elongation, desaturation and modification to produce meromycolic acids, while carboxylation of very-long-chain acyl-CoA further elongated by FAS I yields carboxyacyl-CoA (alpha-branch). Mycolic beta-ketoester formed by condensation of the activated meromycolic chain and the carboxylated acyl chain, upon reduction, leads to the mature mycolate, TMM (trehalose monomycolate). Mycolyltransferase (Ag85) then catalyzes the transfer of a mycolate from TMM to the cell wall arabinogalactan and to other TMMs to form mAGP and TDM (trehalose dimycolate), respectively.

Reactions
* Malonyl-CoA + Acyl-carrier protein => Malonyl-[acyl-carrier protein]. Malonyl-CoA + Acyl-carrier protein <=> CoA + Malonyl-[acyl-carrier protein] (R01626, EC 2.3.1.39). Catalysed by [acyl-carrier-protein] S-malonyltransferase: fabD (MSHRCOH1_01750).
